Organism: Homo sapiens
Evidence: text mining, prediction, high-throughput screens or automatic expansion of pathway diagrams; not curated as such by hand

Text-mined or predicted regulation:
Transcription factors without a cited paper, each regulates transcription of [this gene product]: CEBPA, CTCF, EGR1, ESR1, ETS1, FOS, FOXA1, FOXP1, TFAP2C, ZNF263 [PAZAR, DoRothEA confidence D]; EP300 [ENCODE-distal]; IRF2, SMAD4 [ReMap, DoRothEA confidence D]; TAL1 [ENCODE-proximal]; TCF4 [ENCODE-proximal, ReMap, DoRothEA confidence D]

Target: GUK1
Identifier: Q16774
Protein name: Guanylate kinase